Organism: Pedobacter nyackensis. Proteins placed by automatic annotation (unreviewed entries).

Sub-pathway: L-serine from 3-phospho-D-glycerate
Step 2 of 3: phosphoserine transaminase (EC 2.6.1.52). Genes: serC (SAMN04488101_108124, A0A1W2DUB8)
  O-phospho-L-serine + 2-oxoglutarate = 3-phosphooxypyruvate + L-glutamate [RHEA:14329]
  4-(phosphooxy)-L-threonine + 2-oxoglutarate = (R)-3-hydroxy-2-oxo-4-phosphooxybutanoate + L-glutamate [RHEA:16573]

Pathway: L-serine biosynthesis (amino-acid biosynthesis) in Pedobacter nyackensis.
